Viral carcinogenesis - Herpailurus yagouaroundi (jaguarundi)
KEGG pathway pyu05203
Organism: Herpailurus yagouaroundi (jaguarundi) (Eukaryotes > Animals > Mammals > Carnivora)
Derived from the reference map by orthology, which does not show that the pathway is active here.
Class: Human Diseases > Cancer: overview

There is a strong association between viruses and the development of human malignancies. We now know that at least six human viruses, Epstein-Barr virus (EBV), hepatitis B virus (HBV), hepatitis C virus (HCV), human papilloma virus (HPV), human T-cell lymphotropic virus (HTLV-1) and Kaposi's associated sarcoma virus (KSHV) contribute to 10-15% of the cancers worldwide. Via expression of many potent oncoproteins, these tumor viruses promote an aberrant cell-proliferation via modulating cellular cell-signaling pathways and escape from cellular defense system such as blocking apoptosis. Human tumor virus oncoproteins can also disrupt pathways that are necessary for the maintenance of the integrity of host cellular genome. Viruses that encode such activities can contribute to initiation as well as progression of human cancers.

[Interactions and regulation (reference wiring, genes placed by orthology)]
* MDM2 inhibits TP53.
* CREBBP/EP300 inhibits TP53.
* PSMC1 inhibits RB1.

[Genes]
* PIK3CD (121020585): phosphatidylinositol 4,5-bisphosphate 3-kinase catalytic subunit delta isoform isoform X1 [K00922; EC 2.7.1.153]
* PIK3CB (121033733): phosphatidylinositol 4,5-bisphosphate 3-kinase catalytic subunit beta isoform [K00922; EC 2.7.1.153]
* PIK3CA (121034018): phosphatidylinositol 4,5-bisphosphate 3-kinase catalytic subunit alpha isoform [K00922; EC 2.7.1.153]
* CDK1 (121036668): cyclin-dependent kinase 1 [K02087; EC 2.7.11.22, 2.7.11.23]
* CDK4 (121040857): cyclin-dependent kinase 4 isoform X1 [K02089; EC 2.7.11.22]
* CDK6 (121028738): cyclin-dependent kinase 6 [K02091; EC 2.7.11.22]
* ATP6V0D2 (121038033): V-type proton ATPase subunit d 2 [K02146]
* ATP6V0D1 (121045454): V-type proton ATPase subunit d 1 [K02146]
* BAD (121023947): bcl2-associated agonist of cell death [K02158]
* BAX (121018751): apoptosis regulator BAX isoform X1 [K02159]
* CASP3 (121039672): caspase-3 isoform X1 [K02187; EC 3.4.22.56]
* CDK2 (121040954): cyclin-dependent kinase 2 isoform X1 [K02206; EC 2.7.11.22]
* CHEK1 (121035597): serine/threonine-protein kinase Chk1 [K02216; EC 2.7.11.1]
* POLB (121012769): DNA polymerase beta [K02330; EC 2.7.7.7, 4.2.99.-]
* NFKB1 (121031875): nuclear factor NF-kappa-B p105 subunit isoform X1 [K02580]
* PIK3R2 (121011002): phosphatidylinositol 3-kinase regulatory subunit beta [K02649]
* PIK3R1 (121014969): phosphatidylinositol 3-kinase regulatory subunit alpha isoform X1 [K02649]
* PIK3R3 (121027050): phosphatidylinositol 3-kinase regulatory subunit gamma [K02649]
* HRAS (121022826): GTPase HRas isoform X1 [K02833]
* PSMC1 (121032180): 26S proteasome regulatory subunit 4 [K03062]
* TBP (121013157): transcription initiation factor TFIID TATA-box-binding protein [K03120]
* TBPL1 (121013437): transcription initiation factor TFIID TATA-box-binding protein [K03120]
* TBPL2 (121032382): transcription initiation factor TFIID TATA-box-binding protein [K03120]
* GTF2A1L (121016309): transcription initiation factor TFIIA large subunit [K03122]
* GTF2A1 (121032138): transcription initiation factor TFIIA large subunit [K03122]
* GTF2A2 (121041786): transcription initiation factor TFIIA small subunit [K03123]
* GTF2B (121027430): transcription initiation factor TFIIB [K03124]
* GTF2E1 (121036298): transcription initiation factor TFIIE subunit alpha [K03136]
* GTF2E2 (121039790): transcription initiation factor TFIIE subunit beta [K03137]
* GTF2H1 (121043694): general transcription factor IIH subunit 1 [K03141]
* 121014789: general transcription factor IIH subunit 2 isoform X1 [K03142]
* GTF2H3 (121010408): general transcription factor IIH subunit 3 isoform X1 [K03143]
* GTF2H4 (121023097): general transcription factor IIH subunit 4 isoform X1 [K03144]
* LTBR (121021983): tumor necrosis factor receptor superfamily member 3 [K03159]
* TRADD (121045448): tumor necrosis factor receptor type 1-associated DEATH domain protein [K03171]
* TRAF1 (121034913): TNF receptor-associated factor 1 isoform X1 [K03172]
* TRAF2 (121020261): TNF receptor-associated factor 2 isoform X1 [K03173; EC 2.3.2.27]
* TRAF3 (121032321): TNF receptor-associated factor 3 isoform X1 [K03174]
* CDC20 (121026987): cell division cycle protein 20 homolog isoform X1 [K03363]
* SKP2 (121043524): S-phase kinase-associated protein 2 isoform X1 [K03875]
* 121011104: C-C chemokine receptor type 3 [K04178]
* CCR4 (121033428): C-C chemokine receptor type 4 [K04179]
* CCR8 (121033304): C-C chemokine receptor type 8 [K04183]
* PRKACA (121014090): LOW QUALITY PROTEIN: cAMP-dependent protein kinase catalytic subunit alpha [K04345; EC 2.7.11.11]
* PRKACB (121027378): cAMP-dependent protein kinase catalytic subunit beta isoform X1 [K04345; EC 2.7.11.11]
* GRB2 (121017912): growth factor receptor-bound protein 2 [K04364]
* MAPK3 (121022226): mitogen-activated protein kinase 3 [K04371; EC 2.7.11.24]
* MAPK1 (121023018): mitogen-activated protein kinase 1 [K04371; EC 2.7.11.24]
* ATF4 (121040318): cyclic AMP-dependent transcription factor ATF-4 [K04374]
* SRF (121029480): serum response factor [K04378]
* RAC1 (121017559): ras-related C3 botulinum toxin substrate 1 isoform X1 [K04392]
* 121017794: cell division control protein 42 homolog [K04393]
* CDC42 (121022813): cell division control protein 42 homolog isoform X1 [K04393]
* CASP8 (121030909): caspase-8 [K04398; EC 3.4.22.61]
* MAPKAPK2 (121022432): MAP kinase-activated protein kinase 2 isoform X1 [K04443; EC 2.7.11.1]
* JUN (121027214): transcription factor AP-1 [K04448]
* ATF2 (121030728): cyclic AMP-dependent transcription factor ATF-2 isoform X1 [K04450]
* TP53 (121015982): cellular tumor antigen p53 [K04451]
* NFKB2 (121037160): nuclear factor NF-kappa-B p100 subunit [K04469]
* CREBBP (121019602): E1A/CREB-binding protein [K04498; EC 2.3.1.48]
* EP300 (121040286): histone acetyltransferase p300 isoform X1 [K04498; EC 2.3.1.48]
* CCND1 (121023852): G1/S-specific cyclin-D1 isoform X1 [K04503]
* RHOA (121011198): transforming protein RhoA [K04513]
* RBL1 (121012230): retinoblastoma-like protein 1 isoform X1 [K04681]
* 121034524: cyclin-dependent kinase inhibitor 2B [K04685]
* STAT3 (121045024): signal transducer and activator of transcription 3 isoform X1 [K04692]
* IRF9 (121031553): interferon regulatory factor 9 isoform X1 [K04693]
* NFKBIA (121031656): NF-kappa-B inhibitor alpha [K04734]
* RELA (121023959): transcription factor p65 [K04735]
* IL6ST (121015786): interleukin-6 receptor subunit beta isoform X1 [K05060]
* IRF3 (121018789): interferon regulatory factor 3 isoform X1 [K05411]
* ACTN4 (121011499): alpha-actinin-4 isoform X1 [K05699]
* ACTN1 (121031963): alpha-actinin-1 isoform X1 [K05699]
* SRC (121012223): proto-oncogene tyrosine-protein kinase Src isoform X1 [K05704; EC 2.7.10.2]
* PXN (121010235): paxillin isoform X1 [K05760]
* 121026761: adseverin [K05768]
* 121026784: adseverin [K05768]
* GSN (121034923): gelsolin isoform X1 [K05768]
* LYN (121038252): tyrosine-protein kinase Lyn isoform X1 [K05854; EC 2.7.10.2]
* SYK (121013735): tyrosine-protein kinase SYK isoform X1 [K05855; EC 2.7.10.2]
* CREB1 (121030974): cyclic AMP-responsive element-binding protein 1 isoform X1 [K05870]
* RBPJL (121012135): recombining binding protein suppressor of hairless-like protein isoform X1 [K06053]
* RBPJ (121037213): recombining binding protein suppressor of hairless isoform X1 [K06053]
* KAT2B (121034171): histone acetyltransferase KAT2B [K06062; EC 2.3.1.48]
* KAT2A (121045010): histone acetyltransferase KAT2A [K06062; EC 2.3.1.48]
* SNW1 (121032117): SNW domain-containing protein 1 [K06063]
* HDAC1 (121025405): histone deacetylase 1 isoform X1 [K06067; EC 3.5.1.98]
* HDAC2 (121029931): histone deacetylase 2 isoform X1 [K06067; EC 3.5.1.98]
* RB1 (121012950): retinoblastoma-associated protein isoform X1 [K06618]
* 121034522: cyclin-dependent kinase inhibitor 2A [K06621]
* CDKN1B (121038909): cyclin-dependent kinase inhibitor 1B [K06624]
* CDKN1A (121029363): cyclin-dependent kinase inhibitor 1 [K06625]
* CCNE1 (121011326): G1/S-specific cyclin-E1 [K06626]
* CCNE2 (121042720): G1/S-specific cyclin-E2 isoform X1 [K06626]
* CCNA1 (121012858): cyclin-A1 isoform X1 [K06627]
* CCNA2 (121030311): cyclin-A2 [K06627]
* YWHAE (121017295): 14-3-3 protein epsilon isoform X1 [K06630]
* 121034676: 14-3-3 protein epsilon-like [K06630]
* MDM2 (121040772): E3 ubiquitin-protein ligase Mdm2 isoform X1 [K06643; EC 2.3.2.27]
* MAD1L1 (121017491): mitotic spindle assembly checkpoint protein MAD1 isoform X1 [K06679]
* 121016637: H-2 class I histocompatibility antigen, Q10 alpha chain-like isoform X1 [K06751]
* 121022363: LOW QUALITY PROTEIN: patr class I histocompatibility antigen, A-2 alpha chain-like [K06751]
* 121023084: DLA class I histocompatibility antigen, A9/A9 alpha chain-like isoform X1 [K06751]
* 121023085: class I histocompatibility antigen, Gogo-C*0203 alpha chain-like isoform X1 [K06751]
* 121023100: LOW QUALITY PROTEIN: BOLA class I histocompatibility antigen, alpha chain BL3-7-like [K06751]
* 121023114: class I histocompatibility antigen, Gogo-B*0101 alpha chain-like isoform X1 [K06751]
* 121023115: LOW QUALITY PROTEIN: DLA class I histocompatibility antigen, A9/A9 alpha chain-like [K06751]
* 121024246: class I histocompatibility antigen, Gogo-B*0201 alpha chain-like isoform X1 [K06751]
* 121024278: class I histocompatibility antigen, Gogo-B*0201 alpha chain-like [K06751]
* IKBKG (121025049): NF-kappa-B essential modulator isoform X1 [K07210]
* KRAS (121038809): GTPase KRas isoform X1 [K07827]
* NRAS (121027738): GTPase NRas [K07828]
* RASA2 (121033754): ras GTPase-activating protein 2 [K08053]
* HPN (121011591): hepsin [K08665; EC 3.4.21.106]
* CREB5 (121028557): cyclic AMP-responsive element-binding protein 5 isoform X1 [K09047]
* CREB3L4 (121015682): cyclic AMP-responsive element-binding protein 3-like protein 4 isoform X1 [K09048]
* CREB3L3 (121021362): cyclic AMP-responsive element-binding protein 3-like protein 3 isoform X1 [K09048]
* CREB3L2 (121028276): cyclic AMP-responsive element-binding protein 3-like protein 2 isoform X1 [K09048]
* CREB3 (121034643): cyclic AMP-responsive element-binding protein 3 [K09048]
* CREB3L1 (121043476): cyclic AMP-responsive element-binding protein 3-like protein 1 [K09048]
* ATF6B (121022388): cyclic AMP-dependent transcription factor ATF-6 beta isoform X1 [K09049]
* REL (121016247): proto-oncogene c-Rel [K09254]
* IRF7 (121022797): interferon regulatory factor 7 isoform X1 [K09447]
* DNAJA3 (121019585): DnaJ homolog subfamily A member 3 [K09504]
* TRAF5 (121011741): TNF receptor-associated factor 5 isoform X1 [K09849]
* PMAIP1 (121032861): phorbol-12-myristate-13-acetate-induced protein 1 [K10131]
* CCND2 (121021950): G1/S-specific cyclin-D2 [K10151]
* CCND3 (121029442): G1/S-specific cyclin-D3 isoform X1 [K10152]
* UBE3A (121042535): ubiquitin-protein ligase E3 A [K10587; EC 2.3.2.26]
* DDB1 (121043330): DNA damage-binding protein 1 [K10610]
* UBR4 (121022054): E3 ubiquitin-protein ligase UBR4 [K10691; EC 2.3.2.27]
* JAK1 (121027253): tyrosine-protein kinase JAK1 [K11217; EC 2.7.10.2]
* JAK3 (121010992): tyrosine-protein kinase JAK3 [K11218; EC 2.7.10.2]
* 121045023: signal transducer and activator of transcription 5A [K11223]
* STAT5B (121045021): LOW QUALITY PROTEIN: signal transducer and activator of transcription 5B [K11224]
* 121016699: histone H2B type 3-B [K11252]
* 121020328: histone H2B type 1-A [K11252]
* 121020329: histone H2B type 1-C/E/F/G/I [K11252]
* 121020330: histone H2B type 1-C/E/F/G/I [K11252]
* 121020331: histone H2B type 1-A-like [K11252]
* 121020367: histone H2B type 1-C/E/F/G/I [K11252]
* 121020368: histone H2B type 1-K [K11252]
* 121020970: histone H2B type 2-F [K11252]
* 121021020: histone H2B type 2-E [K11252]
* H2BK1 (121022978): histone H2B type 2-E1 [K11252]
* 121041458: histone H2B subacrosomal variant-like [K11252]
* 121020332: histone H4 [K11254]
* 121024383: histone H4 [K11254]
* HDAC3 (121016693): histone deacetylase 3 [K11404; EC 3.5.1.98]
* HDAC8 (121025276): histone deacetylase 8 [K11405; EC 3.5.1.98]
* HDAC4 (121014346): histone deacetylase 4 isoform X1 [K11406; EC 3.5.1.98]
* HDAC5 (121045082): histone deacetylase 5 isoform X1 [K11406; EC 3.5.1.98]
* HDAC6 (121026129): histone deacetylase 6 isoform X1 [K11407; EC 3.5.1.98]
* HDAC7 (121038666): histone deacetylase 7 [K11408; EC 3.5.1.98]
* HDAC9 (121028654): histone deacetylase 9 [K11409; EC 3.5.1.98]
* HDAC11 (121041202): histone deacetylase 11 [K11418; EC 3.5.1.98]
* 121024771: ATP-dependent RNA helicase DDX3X-like [K11594; EC 5.6.2.7]
* DDX3X (121026102): ATP-dependent RNA helicase DDX3X isoform X1 [K11594; EC 5.6.2.7]
* CHD4 (121022032): chromodomain-helicase-DNA-binding protein 4 [K11643; EC 5.6.2.-]
* USP7 (121019544): ubiquitin carboxyl-terminal hydrolase 7 isoform X1 [K11838; EC 3.4.19.12]
* DLG1 (121036407): disks large protein 1 [K12076]
* EGR2 (121036679): early growth response protein 2 [K12496]
* EGR3 (121039864): early growth response protein 3 [K12497]
* HNRNPK (121014222): heterogeneous nuclear ribonucleoprotein K isoform X1 [K12886]
* BAK1 (121029294): bcl-2 homologous antagonist/killer [K14021]
* VDAC3 (121012552): voltage-dependent anion-selective channel protein 3 isoform X1 [K15041]
* VAC14 (121009769): vacuole morphology and inheritance protein 14 [K15305]
* RANBP1 (121023298): Ran-binding protein 1 [K15306]
* SP100 (121014458): nuclear body protein Sp100 [K15413]
* SND1 (121028382): staphylococcal nuclease domain-containing protein 1 [K15979]
* MRPS18B (121023113): small subunit ribosomal protein S18b, mitochondrial [K16174]
* SCRIB (121043112): protein scribble [K16175]
* EIF2AK2 (121044344): interferon-induced, double-stranded RNA-activated protein kinase isoform X1 [K16195; EC 2.7.11.1]
* 121009985: LOW QUALITY PROTEIN: 14-3-3 protein zeta/delta-like [K16197]
* YWHAB (121012144): 14-3-3 protein beta/alpha [K16197]
* 121032915: LOW QUALITY PROTEIN: 14-3-3 protein zeta/delta-like [K16197]
* YWHAZ (121042783): 14-3-3 protein zeta/delta [K16197]
* YWHAQ (121044073): 14-3-3 protein theta [K16197]
* YWHAG (121017700): 14-3-3 protein gamma [K16198]
* YWHAH (121022654): 14-3-3 protein eta [K16198]
* RBL2 (121045294): retinoblastoma-like protein 2 [K16332]
* HDAC10 (121040118): histone deacetylase 10 [K18671; EC 3.5.1.98]
